KBase model GCF_000950575.1: Arginine and proline metabolism
Organism: Psychromicrobium lacuslunae
25 reactions and 23 genes.
The model file names no subsystems; reactions are grouped by the subsystem or pathway that their identifiers have in BiGG, VMH, KEGG or MetaCyc, so a group may be only a fragment of its pathway.

- trans-4-Hydroxy-L-proline ⇌ cis-4-Hydroxy-D-proline in the cytosol. trans-4-Hydroxy-L-proline 2-epimerase (EC 5.1.1.8), encoded by UM93_RS13760.
- O2 + cis-4-Hydroxy-D-proline → H2O2 + H+ + 1-Pyrroline-4-hydroxy-2-carboxylate in the cytosol. cis-4-Hydroxy-D-proline:oxygen oxidoreductase (deaminating) (EC 1.4.3.3), encoded by UM93_RS13765.
- NH3 + 2,5-Dioxopentanoate → H2O + H+ + 1-Pyrroline-4-hydroxy-2-carboxylate in the cytosol. 1-Pyrroline-4-hydroxy-2-carboxylate aminohydrolase (decyclizing) (EC 3.5.4.22), encoded by UM93_RS13755.
- O2 + D-Proline → H2O2 + H+ + 1-Pyrroline-2-carboxylate in the cytosol. D-Proline:oxygen oxidoreductase (deaminating) (EC 1.4.3.3), encoded by UM93_RS13765.
- 2-Oxoglutarate + N-Acetylornithine ⇌ L-Glutamate + 2-Acetamido-5-oxopentanoate in the cytosol. N2-Acetyl-L-ornithine:2-oxoglutarate aminotransferase (EC 2.6.1.11), encoded by UM93_RS02065.
- ATP + L-Glutamate ⇌ ADP + L-Glutamyl 5-phosphate in the cytosol. ATP:L-glutamate 5-phosphotransferase (EC 2.7.2.11), encoded by UM93_RS05645.
- NADPH + H+ + L-Glutamyl 5-phosphate → NADP + Phosphate + L-Glutamate5-semialdehyde in the cytosol. L-glutamate-5-semialdehyde:NADP+ 5-oxidoreductase (phosphorylating) (EC 1.2.1.41), encoded by UM93_RS05640.
- L-Glutamate5-semialdehyde → H2O + H+ + 1-Pyrroline-5-carboxylate in the cytosol. L-glutamate 5-semialdehyde dehydratase (spontaneous), no gene assigned.
- FAD + L-Proline ⇌ FADH2 + 1-Pyrroline-5-carboxylate in the cytosol. Proline dehydrogenase (EC 1.5.99.8), encoded by UM93_RS04815.
- NADP + L-Proline ⇌ NADPH + 2 H+ + 1-Pyrroline-5-carboxylate in the cytosol. L-Proline:NADP+ 5-oxidoreductase (EC 1.5.1.2), encoded by UM93_RS11190.
- NAD + L-Proline ⇌ NADH + 2 H+ + 1-Pyrroline-5-carboxylate in the cytosol. L-Proline:NAD+ 5-oxidoreductase (EC 1.5.1.2), encoded by UM93_RS11190.
- H2O + NAD + L-Glutamate5-semialdehyde → NADH + L-Glutamate + 2 H+ in the cytosol. L-Glutamate 5-semialdehyde:NAD+ oxidoreductase (EC 1.2.1.88, 1.5.1.12), encoded by UM93_RS04815.
- Acetyl-CoA + L-Glutamate → CoA + H+ + N-Acetyl-L-glutamate in the cytosol. Acetyl-CoA:L-glutamate N-acetyltransferase (EC 2.3.1.1), encoded by UM93_RS02055 and UM93_RS11015.
- L-Glutamate + N-Acetylornithine ⇌ Ornithine + N-Acetyl-L-glutamate in the cytosol. N2-Acetyl-L-ornithine:L-glutamate N-acetyltransferase (EC 2.3.1.35), encoded by UM93_RS02055.
- Ornithine → NH3 + L-Proline in the cytosol. L-ornithine ammonia-lyase (cyclizing; L-proline-forming) (EC 4.3.1.12), encoded by UM93_RS11430.
- Ornithine + Carbamoylphosphate → Phosphate + H+ + Citrulline in the cytosol. Carbamoyl-phosphate:L-ornithine carbamoyltransferase (EC 2.1.3.3), encoded by UM93_RS02070.
- Ornithine + H+ → CO2 + Putrescine in the cytosol. L-ornithine carboxy-lyase (putrescine-forming) (EC 4.1.1.17), no gene assigned.
- ATP + N-Acetyl-L-glutamate ⇌ ADP + n-acetylglutamyl-phosphate in the cytosol. ATP:N-acetyl-L-glutamate 5-phosphotransferase (EC 2.7.2.8), encoded by UM93_RS02060.
- NADPH + H+ + n-acetylglutamyl-phosphate → NADP + Phosphate + 2-Acetamido-5-oxopentanoate in the cytosol. N-acetyl-L-glutamate-5-semialdehyde:NADP+ 5-oxidoreductase (phosphrylating) (EC 1.2.1.38), encoded by UM93_RS02050.
- H2O + 4-Guanidinobutanamide → NH3 + 4-Guanidinobutanoate in the cytosol. 4-Guanidinobutanamide amidohydrolase (EC 3.5.1.4), encoded by UM93_RS15425.
- H2O + L-Arginine → Ornithine + Urea in the cytosol. L-Arginine amidinohydrolase (EC 3.5.3.1), encoded by UM93_RS15455.
- FAD + trans-4-Hydroxy-L-proline ⇌ FADH2 + 3-Hydroxy-L-1-pyrroline-5-carboxylate in the cytosol. trans-4-Hydroxy-L-proline:(acceptor) oxidoreductase (EC 1.5.-.-), encoded by UM93_RS04815.
- H2O + NADP + 4-Aminobutanal → NADPH + 2 H+ + GABA in the cytosol. 4-Aminobutyraldehyde:NAD+ oxidoreductase (EC 1.2.1.3), encoded by UM93_RS14880 and UM93_RS00850 and UM93_RS06890 and UM93_RS05485.
- H2O + NAD + 4-Aminobutanal → NADH + 2 H+ + GABA in the cytosol. 4-aminobutanal:NAD+ 1-oxidoreductase (EC 1.2.1.-, 1.2.1.19, 1.2.1.3), encoded by (UM93_RS14880 and UM93_RS06890 and UM93_RS00850 and UM93_RS05485) or UM93_RS10635.
- H2O + 3 H+ + Allophanate → 2 CO2 + 2 NH3 in the cytosol. Urea-1-carboxylate amidohydrolase (EC 3.5.1.54), encoded by UM93_RS14970 and UM93_RS14975.